Organism: Eudyptes sclateri. Proteins placed by automatic annotation (unreviewed entries).

Member. Genes: Inpp4a (FQV14_0008001, A0A8J4NHQ5)
  1D-myo-inositol 3,4-bisphosphate + H2O = 1D-myo-inositol 3-phosphate + phosphate [RHEA:43388]
  1D-myo-inositol 1,3,4-trisphosphate + H2O = 1D-myo-inositol 1,3-bisphosphate + phosphate [RHEA:43392]

Pathway: phosphatidylinositol signaling pathway (signal transduction) in Eudyptes sclateri.
